Solute transport > carrier-mediated transport > MFS superfamily > SP family > monosaccharide transporter (AZT)
Lolium perenne, MapMan bin assignment (PLAZA 5.0)

Identifier: 24.2.2.1.4
Parent bin: Solute transport > carrier-mediated transport > MFS superfamily > SP family

Genes assigned to this bin (7):
V3.Lp_chr6_0G7306, V3.Lp_chr7_0.1G12522, V3.Lp_chr4_0G27348, V3.Lp_chr1_0G10354, V3.Lp_chr4_0G14638, V3.Lp_chr3_0G8432, V3.Lp_chr6_0G20764
